DNA replication in Nitrosarchaeum koreense MY1

Class: Genetic information processing. Proteins placed by automatic annotation (unreviewed entries).

Member: ribonucleoside-diphosphate reductase (EC 1.17.4.1). Genes: MY1_1751 (F9CZA8)
  a 2'-deoxyribonucleoside 5'-diphosphate + [thioredoxin]-disulfide + H2O = a ribonucleoside 5'-diphosphate + [thioredoxin]-dithiol [RHEA:23252]
